L-methionine biosynthesis via salvage pathway in Mycena chlorophos

Class: Amino-acid biosynthesis. Proteins placed by automatic annotation (unreviewed entries).

Sub-pathway: S-methyl-5-thio-alpha-D-ribose 1-phosphate from S-methyl-5'-thioadenosine (phosphorylase route)
Step 1 of 1: S-methyl-5'-thioadenosine phosphorylase (EC 2.4.2.28). Genes: HMN09_00452800 (A0A8H6TH85)
  S-methyl-5'-thioadenosine + phosphate = 5-(methylsulfanyl)-alpha-D-ribose 1-phosphate + adenine [RHEA:11852]

Sub-pathway: L-methionine from S-methyl-5-thio-alpha-D-ribose 1-phosphate
Step 2 of 6: methylthioribulose 1-phosphate dehydratase (EC 4.2.1.109). Genes: MDE1 (HMN09_00781400, A0A8H6STQ0)
  5-(methylsulfanyl)-D-ribulose 1-phosphate = 5-methylsulfanyl-2,3-dioxopentyl phosphate + H2O [RHEA:15549]
Step 5 of 6: acireductone dioxygenase (Ni(2+)-requiring) (EC 1.13.11.53); acireductone dioxygenase (Fe(2+)-requiring) (EC 1.13.11.54). Genes: ADI1 (HMN09_01071500, A0A8H6SCX2), ADI1 (HMN09_01305900, A0A8H6VQ64)
  1,2-dihydroxy-5-(methylsulfanyl)pent-1-en-3-one + O2 = 3-(methylsulfanyl)propanoate + CO + formate + 2 H(+) [RHEA:14161]
  1,2-dihydroxy-5-(methylsulfanyl)pent-1-en-3-one + O2 = 4-methylsulfanyl-2-oxobutanoate + formate + 2 H(+) [RHEA:24504]
Step 5 of 6: acireductone dioxygenase (Fe(2+)-requiring) (EC 1.13.11.54); acireductone dioxygenase (Ni(2+)-requiring) (EC 1.13.11.53). Genes: ADI1 (HMN09_01424400, A0A8H6RXJ9)
  1,2-dihydroxy-5-(methylsulfanyl)pent-1-en-3-one + O2 = 4-methylsulfanyl-2-oxobutanoate + formate + 2 H(+) [RHEA:24504]
  1,2-dihydroxy-5-(methylsulfanyl)pent-1-en-3-one + O2 = 3-(methylsulfanyl)propanoate + CO + formate + 2 H(+) [RHEA:14161]
